One subsystem of Gut microbiome atlas model msp_1482, a genome-scale metabolic model of unclassified Bacteroides (metagenomic species pangenome msp_1482): 5 reactions.
The model file names no subsystems; reactions are grouped by the subsystem or pathway that their identifiers have in BiGG, VMH, KEGG or MetaCyc, so a group may be only a fragment of its pathway.

1. Butanoyl-CoA:orthophosphate butanoyltransferase, EC 2.3.1.19
   Phosphate + H+ + Butyryl-CoA ⇌ CoA + Butanoylphosphate  (cytosol)

2. 4-Hydroxybutanoate:NAD+ oxidoreductase, EC 1.1.1.61
   NADH + H+ + 4-Oxobutanoate → NAD + 4-Hydroxybutanoate  (cytosol)

3. acetyl-CoA: 4-hydroxybutanoate CoA transferase, EC 2.8.3.-
   Acetyl-CoA + 4-Hydroxybutanoate ⇌ Acetate + 4-Hydroxybutyryl-CoA  (cytosol)

4. 4-hydroxybutyryl-CoA dehydratase, EC 4.2.1.120
   4-Hydroxybutyryl-CoA ⇌ H2O + 3-Butenoyl-CoA  (cytosol)

5. Vinylacetyl-CoA delta3-delta2-isomerase, EC 5.3.3.3
   3-Butenoyl-CoA ⇌ Crotonyl-CoA  (cytosol)

Subsystem: Butanoate metabolism